MapMan bin: Lipid metabolism > fatty acid biosynthesis > fatty acid desaturation
Species: Aquilegia oxysepala
Database: MapMan bin assignment (PLAZA 5.0)
Identifier: 5.1.7
Parent bin: Lipid metabolism > fatty acid biosynthesis
Child terms with annotated genes: Lipid metabolism > fatty acid biosynthesis > fatty acid desaturation > electron supply (7); Lipid metabolism > fatty acid biosynthesis > fatty acid desaturation > delta-9 stearoyl-ACP desaturase (1); Lipid metabolism > fatty acid biosynthesis > fatty acid desaturation > delta-12/delta-15 fatty acid desaturase (FAD2/3/6-8) (6); Lipid metabolism > fatty acid biosynthesis > fatty acid desaturation > trans-delta-3-hexadecenoic acid phosphatidylglycerol desaturase (FAD4) (2); Lipid metabolism > fatty acid biosynthesis > fatty acid desaturation > delta-7/delta-9 fatty acid desaturase (FAD5/ADS) (2)

Lipid metabolism > fatty acid biosynthesis > fatty acid desaturation > electron supply (7):
Aqoxy1G01296 Aqoxy6G02773 Aqoxy1G00099 Aqoxy7G00023 Aqoxy3G01563 Aqoxy6G01895 Aqoxy2G01883

Lipid metabolism > fatty acid biosynthesis > fatty acid desaturation > delta-9 stearoyl-ACP desaturase (1):
Aqoxy2G04155

Lipid metabolism > fatty acid biosynthesis > fatty acid desaturation > delta-12/delta-15 fatty acid desaturase (FAD2/3/6-8) (6):
Aqoxy1G00029, Aqoxy2G00869, Aqoxy2G02547, Aqoxy4G02535, Aqoxy6G03017, Aqoxy7G03455

Lipid metabolism > fatty acid biosynthesis > fatty acid desaturation > trans-delta-3-hexadecenoic acid phosphatidylglycerol desaturase (FAD4) (2):
Aqoxy1G03269, Aqoxy1G03270

Lipid metabolism > fatty acid biosynthesis > fatty acid desaturation > delta-7/delta-9 fatty acid desaturase (FAD5/ADS) (2):
Aqoxy6G02023, Aqoxy7G03663
